UMP biosynthesis via salvage pathway in Deinococcus radiophilus

Class: Pyrimidine metabolism. Proteins placed by automatic annotation (unreviewed entries).

Sub-pathway: UMP from uracil
Step 1 of 1: uracil phosphoribosyltransferase (EC 2.4.2.9). Genes: upp (EJ104_04770, A0A3S0KKF2)
  UMP + diphosphate = 5-phospho-alpha-D-ribose 1-diphosphate + uracil [RHEA:13017]
